One subsystem of EMBL GEMs Desulfovibrio fairfieldensis CCUG 45958, a genome-scale metabolic model of Desulfovibrio fairfieldensis CCUG 45958: 8 reactions and 7 genes.
The model file names no subsystems; reactions are grouped by the subsystem or pathway that their identifiers have in BiGG, VMH, KEGG or MetaCyc, so a group may be only a fragment of its pathway.

- Sedoheptulose 1,7-bisphosphate <-> Dihydroxyacetone phosphate + D-Erythrose 4-phosphate in the cytosol. Sedoheptulose 1,7-bisphosphate D-glyceraldehyde-3-phosphate-lyase (EC 4.1.2.13), no gene assigned.
- D-Erythrose 4-phosphate + D-Xylulose 5-phosphate <-> D-Fructose 6-phosphate + Glyceraldehyde 3-phosphate in the cytosol. Transketolase (EC 2.2.1.1), encoded by WP_062253240.1 or (WP_062254159.1 and WP_062254161.1).
- Alpha-D-Ribose 5-phosphate + D-Xylulose 5-phosphate <-> Glyceraldehyde 3-phosphate + Sedoheptulose 7-phosphate in the cytosol. Transketolase (EC 2.2.1.1), encoded by WP_062253240.1 or (WP_062254159.1 and WP_062254161.1).
- D-Glucose 6-phosphate + NADP+ <-> 6-phospho-D-glucono-1,5-lactone + H+ + NADPH in the cytosol. Glucose 6-phosphate dehydrogenase (EC 1.1.1.49), no gene assigned.
- 6-phospho-D-glucono-1,5-lactone + H2O -> 6-Phospho-D-gluconate + H+ in the cytosol. 6-phosphogluconolactonase (EC 3.1.1.31), encoded by WP_008684675.1.
- Alpha-D-Ribose 5-phosphate <-> D-Ribulose 5-phosphate in the cytosol. Ribose-5-phosphate isomerase (EC 5.3.1.6), encoded by WP_062251957.1.
- D-Ribulose 5-phosphate <-> D-Xylulose 5-phosphate in the cytosol. Ribulose 5-phosphate 3-epimerase (EC 5.1.3.1), encoded by WP_062253242.1.
- H2O + Sedoheptulose 1,7-bisphosphate -> Phosphate + Sedoheptulose 7-phosphate in the cytosol. Sedoheptulose-bisphosphatase (EC 3.1.3.37), encoded by WP_008683965.1.

Genes: WP_008684675.1, WP_062253242.1, WP_062251957.1, WP_008683965.1, WP_062253240.1, WP_062254159.1, WP_062254161.1

Subsystem: Pentose phosphate pathway